A KEGG organism pathway
Organism: Chromobacterium sp. ATCC 53434 (Prokaryotes > Bacteria > Betaproteobacteria > Chromobacterium)
The steps and any description are KEGG's general ones. This genome's genes are matched to them by orthology.

## Reaction sequence 1
1) L-Aspartate => Iminoaspartate. L-Aspartate + Oxygen <=> Iminoaspartate + Hydrogen peroxide (R00481, EC 1.4.3.16). Catalysed by L-aspartate oxidase: CXB49_01665.
2) Iminoaspartate => Quinolinate. Quinolinate + 2 H2O + Orthophosphate <=> Iminoaspartate + Glycerone phosphate (R04292, EC 2.5.1.72). Catalysed by quinolinate synthase: CXB49_03020.
3) Quinolinate => Nicotinate D-ribonucleotide. Nicotinate D-ribonucleotide + Diphosphate + CO2 <=> Quinolinate + 5-Phospho-alpha-D-ribose 1-diphosphate (R03348, EC 2.4.2.19). Catalysed by nicotinate-nucleotide pyrophosphorylase (carboxylating): CXB49_14580.
4) Nicotinate D-ribonucleotide <=> Deamino-NAD+. ATP + Nicotinate D-ribonucleotide <=> Diphosphate + Deamino-NAD+ (R03005, EC 2.7.7.18). Catalysed by nicotinate-nucleotide adenylyltransferase: CXB49_22360.
5) Deamino-NAD+ => NAD+. ATP + Deamino-NAD+ + L-Glutamine + H2O <=> AMP + Diphosphate + NAD+ + L-Glutamate (R00257, EC 6.3.5.1). Catalysed by NAD+ synthase (glutamine-hydrolysing): CXB49_14390.

## Further reactions
* Succinate semialdehyde => Succinate. Succinate semialdehyde + NAD+ + H2O <=> Succinate + NADH + H+ (R00713, EC 1.2.1.16, 1.2.1.24). Catalysed by succinate-semialdehyde dehydrogenase / glutarate-semialdehyde dehydrogenase: CXB49_01710; succinate-semialdehyde dehydrogenase: CXB49_18345.
* Succinate semialdehyde => Succinate. Succinate semialdehyde + NADP+ + H2O <=> Succinate + NADPH + H+ (R00714, EC 1.2.1.16, 1.2.1.79). Catalysed by succinate-semialdehyde dehydrogenase / glutarate-semialdehyde dehydrogenase: CXB49_01710; succinate-semialdehyde dehydrogenase: CXB49_18345.
* Nicotinate D-ribonucleotide <=> Nicotinate. Nicotinate D-ribonucleotide + Diphosphate + ADP + Orthophosphate <=> Nicotinate + 5-Phospho-alpha-D-ribose 1-diphosphate + ATP + H2O + H+ (R01724, EC 6.3.4.21). Catalysed by nicotinate phosphoribosyltransferase: pncB (CXB49_04465).
* Nicotinate D-ribonucleotide => Nicotinate D-ribonucleoside. Nicotinate D-ribonucleotide + H2O <=> Nicotinate D-ribonucleoside + Orthophosphate (R03346, EC 3.1.3.5). Catalysed by 5'-nucleotidase: CXB49_06065; 5'-nucleotidase: CXB49_05245; 5'/3'-nucleotidase: CXB49_03015; 5'-nucleotidase / UDP-sugar diphosphatase: ushA (CXB49_13700).
* Nicotinate D-ribonucleoside <=> Nicotinate. Nicotinate D-ribonucleoside + Orthophosphate <=> Nicotinate + alpha-D-Ribose 1-phosphate + H+ (R02295, EC 2.4.2.1). Catalysed by purine-nucleoside phosphorylase: deoD (CXB49_02925).
* Deamino-NAD+ => Nicotinate D-ribonucleotide. Deamino-NAD+ + H2O <=> AMP + Nicotinate D-ribonucleotide (R03004, EC 3.6.1.22). Catalysed by NAD+ diphosphatase: CXB49_06980.
* Nicotinamide => Nicotinate. Nicotinamide + H2O <=> Nicotinate + Ammonia (R01268, EC 3.5.1.19). Catalysed by nicotinamidase/pyrazinamidase: CXB49_15975.
* NAD+ => Nicotinamide D-ribonucleotide. NAD+ + H2O <=> AMP + Nicotinamide D-ribonucleotide (R00103, EC 3.6.1.22). Catalysed by NAD+ diphosphatase: CXB49_06980.
* Nicotinamide D-ribonucleotide <=> NAD+. ATP + Nicotinamide D-ribonucleotide <=> Diphosphate + NAD+ (R00137, EC 2.7.7.18). Catalysed by nicotinate-nucleotide adenylyltransferase: CXB49_22360.
* NAD+ => NADP+. ATP + NAD+ <=> ADP + NADP+ (R00104, EC 2.7.1.23). Catalysed by NAD+ kinase: CXB49_10405.
* NAD+ => Nicotinamide. NAD+ + Histone N6-acetyl-L-lysine + H2O <=> Nicotinamide + Histone-L-lysine + O-Acetyl-ADP-ribose + H+ (R10633, EC 2.3.1.286). Catalysed by NAD-dependent protein deacetylase/lipoamidase: CXB49_21240.
* NAD+ => Nicotinamide. NAD+ + Protein N6-acetyl-L-lysine + H2O <=> Nicotinamide + Protein lysine + O-Acetyl-ADP-ribose + H+ (R10634, EC 2.3.1.286). Catalysed by NAD-dependent protein deacetylase/lipoamidase: CXB49_21240.
* NAD+ <=> NADP+. NADPH + NAD+ + H+ <=> NADP+ + NADH + H+ (R13176, EC 7.1.1.1). Catalysed by proton-translocating NAD(P)+ transhydrogenase subunit alpha: CXB49_20215, CXB49_20220; proton-translocating NAD(P)+ transhydrogenase subunit beta: CXB49_20210.
* Nicotinamide D-ribonucleotide <=> Nicotinamide. Nicotinamide D-ribonucleotide + Diphosphate <=> Nicotinamide + 5-Phospho-alpha-D-ribose 1-diphosphate (R01271, EC 2.4.2.12). Catalysed by nicotinamide phosphoribosyltransferase: CXB49_20055.
* Nicotinamide D-ribonucleotide => Nicotinate D-ribonucleotide. Nicotinamide D-ribonucleotide + H2O <=> Nicotinate D-ribonucleotide + Ammonia (R02322, EC 3.5.1.42). Catalysed by nicotinamide-nucleotide amidase: CXB49_10155.
* Nicotinamide D-ribonucleotide => Nicotinamide-beta-riboside. Nicotinamide D-ribonucleotide + H2O <=> Nicotinamide-beta-riboside + Orthophosphate (R02323, EC 3.1.3.5). Catalysed by 5'-nucleotidase: CXB49_06065; 5'-nucleotidase: CXB49_05245; 5'/3'-nucleotidase: CXB49_03015; 5'-nucleotidase / UDP-sugar diphosphatase: ushA.
* Nicotinamide-beta-riboside <=> Nicotinamide. Nicotinamide-beta-riboside + Orthophosphate <=> Nicotinamide + alpha-D-Ribose 1-phosphate (R02294, EC 2.4.2.1). Catalysed by purine-nucleoside phosphorylase: deoD.

This pathway is Nicotinate and nicotinamide metabolism - Chromobacterium sp. ATCC 53434.
KEGG pathway chro00760
Class: Metabolism > Metabolism of cofactors and vitamins

## Modules complete in this genome
* NAD biosynthesis, aspartate => quinolinate => NAD (M00115)
